Clusters of the STRING functional association network
Organism: Streptomyces tsukubensis

FAD-dependent urate hydroxylase HpyO/Asp monooxygenase CreE-like, FAD/NAD(P)-binding domain, and Domain of unknown function DUF1524: OON82360.1, OON80993.1, OON75401.1, OON73869.1, OON72935.1
Mixed, incl. CorA, cytoplasmic domain, and Helix_turn_helix multiple antibiotic resistance protein: OON82991.1, OON82052.1, OON82053.1, OON82404.1, OON82060.1, OON82061.1, OON82086.1, OON81653.1, OON81294.1, OON81436.1, OON81437.1, OON81438.1, OON80708.1, OON79176.1, OON79177.1, OON79178.1, OON79179.1, OON79180.1, OON79288.1, OON79289.1, OON78788.1, B1H18_24650, OON72060.1, OON72085.1, OON71723.1
Mixed, incl. CorA, cytoplasmic domain, and Transcriptional regulator MarR-type, conserved site: OON82991.1, OON81294.1, OON81436.1, OON81437.1, OON81438.1, OON80708.1, OON79176.1, OON79177.1, OON79178.1, OON79179.1, OON79180.1, OON79288.1, OON79289.1, OON78788.1, B1H18_24650, OON72085.1, OON71723.1
Mixed, incl. Methyltransferase HemK-like, and Carbohydrate-binding-like fold: OON82991.1, OON80708.1, OON79177.1, OON79178.1, OON79179.1, OON79180.1, OON78788.1, OON72085.1
CoA-ligase, and Succinate dehydrogenase/Fumarate reductase transmembrane subunit: OON74392.1, OON74393.1, OON74394.1, OON74395.1, sucD, sucC
CorA, cytoplasmic domain, and Serine/threonine-protein kinase, active site: OON81294.1, OON79176.1, OON79288.1, OON79289.1, B1H18_24650
Mixed, incl. Putative sugar-binding domain, and Dimethylargininase activity: OON82052.1, OON82053.1, OON82404.1, OON82060.1, OON82061.1, OON82086.1, OON81653.1, OON72060.1
Hydrolase activity, hydrolyzing O-glycosyl compounds, and Pectin lyase fold/virulence factor: OON82549.1, OON82985.1, OON82620.1, OON82621.1, OON82641.1, OON82768.1, OON82800.1, OON82802.1, OON83038.1, OON82403.1, OON81965.1, OON81384.1, OON80881.1, OON80689.1, OON80033.1, OON80055.1, OON80175.1, OON80127.1, OON79170.1, OON77974.1, B1H18_17485, OON77288.1, OON76956.1, OON76976.1, OON76984.1, B1H18_19910, OON76652.1, B1H18_25205, OON73818.1, OON73832.1, OON73893.1, OON72662.1, OON72157.1, OON72158.1, OON72159.1, OON72204.1, OON72015.1, OON71959.1, OON71947.1, OON71863.1, OON71849.1, OON71616.1, OON71413.1, OON71377.1
Mixed, incl. Glycoside hydrolase family 18, catalytic domain, and Glucosidase activity: OON82985.1, OON82620.1, OON82621.1, OON82641.1, OON83038.1, OON81384.1, OON80881.1, OON80175.1, B1H18_17485, OON77288.1, OON76956.1, B1H18_19910, B1H18_25205, OON73818.1, OON73893.1, OON72662.1, OON72157.1, OON72158.1, OON72204.1, OON72015.1, OON71959.1, OON71947.1, OON71863.1, OON71849.1, OON71413.1, OON71377.1
Mixed, incl. Glucosidase activity, and Coagulation factor 5/8 C-terminal domain, discoidin domain: OON82985.1, OON80881.1, OON80175.1, B1H18_17485, OON77288.1, OON76956.1, OON73818.1, OON72157.1, OON72158.1, OON72204.1, OON71959.1, OON71947.1, OON71863.1, OON71377.1
Glucosidase activity, and Cellulase activity: B1H18_17485, OON73818.1, OON72157.1, OON72158.1, OON72204.1, OON71863.1, OON71377.1
Ricin-type beta-trefoil, and Glycosyl hydrolases family 16: OON80175.1, OON77288.1, OON76956.1, OON71959.1, OON71947.1
Glycoside hydrolase family 18, catalytic domain, and Beta-hexosaminidase: OON82620.1, OON82621.1, OON82641.1, OON83038.1, OON81384.1, B1H18_25205, OON73893.1, OON72662.1, OON72015.1, OON71849.1, OON71413.1
Chitinase II, and Beta-hexosaminidase: OON82620.1, OON81384.1, B1H18_25205, OON72662.1, OON72015.1, OON71413.1
Mixed, incl. Polysaccharide degradation, and Glycoside hydrolase family 3 C-terminal domain: OON82549.1, OON82768.1, OON82800.1, OON82802.1, OON82403.1, OON80689.1, OON80127.1, OON79170.1, OON77974.1, OON76976.1, OON76652.1, OON73832.1, OON72159.1, OON71616.1
Cellulose degradation, and Glycosyl hydrolase family 1: OON82549.1, OON82403.1, OON76976.1, OON73832.1, OON72159.1
Pectate lyase activity, and SGNH hydrolase superfamily: OON82800.1, OON82802.1, OON80127.1, OON79170.1, OON77974.1
Mixed, incl. Glycoside hydrolase-type carbohydrate-binding, and Sphingolipid metabolism: OON82647.1, OON83030.1, OON82893.1, OON82895.1, OON82939.1, OON81460.1, OON80989.1, OON80115.1, OON80177.1, OON78904.1, OON77982.1, OON78013.1, OON76022.1, OON73884.1, OON73894.1, OON73423.1, OON73424.1, OON73465.1, OON72613.1, OON72505.1, OON72306.1, OON72202.1, OON72180.1, OON71464.1, OON71364.1
Mixed, incl. Sphingolipid metabolism, and Alpha-L-fucosidase: OON83030.1, OON82893.1, OON82895.1, OON81460.1, OON80115.1, OON78904.1, OON77982.1, OON78013.1, OON76022.1, OON73884.1, OON73894.1, OON73465.1, OON72613.1, OON72202.1, OON72180.1, OON71364.1
Glycosyl hydrolases family 43, and Glycosyl Hydrolase Family 88: OON82895.1, OON80115.1, OON78013.1, OON73884.1, OON72613.1
Mixed, incl. Alpha-L-fucosidase, and Glycoside hydrolase 97: OON83030.1, OON82893.1, OON78904.1, OON77982.1, OON72180.1, OON71364.1
Glycosyl hydrolase family 92, and Copper: OON82647.1, OON82939.1, OON80989.1, OON72505.1, OON72306.1
Mixed, incl. Metallocarboxypeptidase activity, and Peptidase S1A, chymotrypsin family: OON82724.1, B1H18_05645, OON81756.1, OON81824.1, OON81183.1, OON77030.1, OON75137.1, B1H18_25190, OON73422.1, OON71902.1, OON71820.1, B1H18_32540, OON71752.1
Beta-hexosaminidase-like, domain 2, and Sialidase superfamily: OON82724.1, B1H18_05645, OON81756.1, OON71902.1, B1H18_32540
Metallocarboxypeptidase activity, and Peptidase S1A, chymotrypsin family: OON81824.1, OON75137.1, B1H18_25190, OON73422.1, OON71752.1
Mostly uncharacterized, incl. HDIG domain, and LamG-like jellyroll fold: B1H18_01640, OON80852.1, B1H18_11460, OON80524.1, OON80525.1, OON80687.1, OON80688.1, OON80614.1, OON77956.1, OON73021.1, OON73022.1, OON72908.1
Mixed, incl. Glycosyl hydrolases family 43, and Beta-galactosidase activity: B1H18_01640, OON80852.1, OON80614.1, OON77956.1, OON73021.1, OON73022.1
Mixed, incl. LamG-like jellyroll fold, and Rhs repeat-associated core: B1H18_11460, OON80524.1, OON80525.1, OON80687.1, OON80688.1
Aldehyde dehydrogenase family, and acetyl-CoA metabolic process: OON81910.1, OON81647.1, OON81713.1, acsA, gabD, OON80067.1, ackA, OON79597.1, OON79722.1, OON77285.1, OON76435.1, OON76437.1, OON75334.1, OON75348.1, OON74361.1, OON74427.1, gabD2, OON72514.1, OON72190.1, OON71931.1, OON71937.1
Mixed, incl. Chaplin domain, and Peptidase S8, subtilisin-related: OON82693.1, OON82872.1, OON82919.1, OON82223.1, OON82224.1, OON82225.1, OON82425.1, OON82296.1, OON82297.1, OON82298.1, OON81895.1, OON81591.1, OON81592.1, OON81401.1, B1H18_09930, OON81110.1, OON81111.1, OON80846.1, OON79157.1, OON78098.1, OON78070.1, OON78071.1, OON78072.1, OON78073.1, OON78074.1, OON77007.1, OON77013.1, OON77025.1, OON77029.1, OON76639.1, B1H18_20130, OON76653.1, OON76177.1, OON76206.1, OON76207.1, OON76208.1, OON76209.1, OON75931.1, OON75552.1, OON75555.1, OON75364.1, OON75375.1, OON74903.1, OON74913.1, OON74396.1, B1H18_26275, OON74043.1, OON74044.1, B1H18_26715, OON73854.1, OON73864.1, OON72773.1, OON72326.1, OON72327.1, OON72195.1, OON71824.1, B1H18_33015
Mixed, incl. Chaplin domain, and Peptidase S8, subtilisin-related: OON82693.1, OON82872.1, OON82223.1, OON82224.1, OON82225.1, OON82425.1, OON82296.1, OON82297.1, OON82298.1, OON81401.1, B1H18_09930, OON81110.1, OON81111.1, OON80846.1, OON79157.1, OON78098.1, OON78070.1, OON78071.1, OON78072.1, OON78073.1, OON78074.1, OON77007.1, OON77013.1, OON77025.1, OON77029.1, OON76639.1, B1H18_20130, OON76653.1, OON76177.1, OON76209.1, OON75931.1, OON75552.1, OON75555.1, OON75364.1, OON75375.1, OON74903.1, OON74913.1, OON74396.1, B1H18_26275, OON74043.1, OON74044.1, B1H18_26715, OON73854.1, OON73864.1, OON72773.1, OON72326.1, OON72327.1, OON72195.1, OON71824.1, B1H18_33015
Mixed, incl. Chaplin domain, and Peptidase S8, subtilisin-related: OON82693.1, OON82872.1, OON82223.1, OON82224.1, OON82225.1, OON82425.1, OON82296.1, OON82297.1, OON82298.1, OON81401.1, B1H18_09930, OON81110.1, OON81111.1, OON80846.1, OON79157.1, OON78098.1, OON78070.1, OON78071.1, OON78072.1, OON78073.1, OON78074.1, OON77025.1, OON77029.1, B1H18_20130, OON76653.1, OON76177.1, OON75552.1, OON75555.1, OON75364.1, OON75375.1, OON74913.1, OON74396.1, B1H18_26275, OON74043.1, OON74044.1, B1H18_26715, OON73854.1, OON73864.1, OON72773.1, OON72326.1, OON72327.1, OON72195.1, OON71824.1, B1H18_33015
Aldehyde dehydrogenase family, and Gamma-aminobutyric acid metabolic process: OON81713.1, gabD, OON79722.1, OON76435.1, OON75334.1, OON75348.1, OON74361.1, OON74427.1, gabD2, OON72190.1, OON71937.1
Mixed, incl. Chaplin domain, and Peptidase S8, subtilisin-related: OON82693.1, OON82872.1, OON82223.1, OON82224.1, OON82225.1, OON82425.1, OON82296.1, OON82297.1, OON82298.1, OON81401.1, B1H18_09930, OON81110.1, OON81111.1, OON80846.1, OON79157.1, OON78098.1, OON78070.1, OON78071.1, OON78072.1, OON78073.1, OON78074.1, OON77025.1, OON77029.1, B1H18_20130, OON76653.1, OON76177.1, OON75364.1, OON75375.1, OON74913.1, OON74396.1, B1H18_26275, OON74043.1, OON74044.1, OON73864.1, OON72773.1, OON72195.1, OON71824.1, B1H18_33015
Mixed, incl. Peptidase S8, subtilisin-related, and YukD-like: OON82693.1, OON82872.1, OON81401.1, B1H18_09930, OON81110.1, OON81111.1, OON80846.1, OON78098.1, OON78070.1, OON78071.1, OON78072.1, OON78073.1, OON78074.1, OON77025.1, OON77029.1, B1H18_20130, OON76653.1, OON76177.1, OON75364.1, OON75375.1, OON74396.1, B1H18_26275, OON74043.1, OON74044.1, OON73864.1, OON72773.1, OON72195.1, OON71824.1, B1H18_33015
Mixed, incl. Peptidase S8, subtilisin-related, and YukD-like: OON82693.1, B1H18_09930, OON81110.1, OON81111.1, OON78098.1, OON78070.1, OON78071.1, OON78072.1, OON78073.1, OON78074.1, OON77025.1, OON77029.1, B1H18_20130, OON76177.1, OON75375.1, OON74396.1, B1H18_26275, OON74043.1, OON74044.1, OON73864.1, OON71824.1
Mixed, incl. YukD-like, and EccCa-like, Actinobacteria: B1H18_09930, OON81110.1, OON81111.1, OON78072.1, OON78073.1, OON78074.1, OON77025.1, OON77029.1, OON76177.1, OON75375.1, OON74396.1, B1H18_26275, OON74043.1, OON74044.1, OON73864.1, OON71824.1
YukD-like, and EccCa-like, Actinobacteria: B1H18_09930, OON81110.1, OON81111.1, OON78072.1, OON78073.1, OON78074.1, OON77025.1, OON77029.1, OON76177.1, OON71824.1
YukD-like, and EccCa-like, Actinobacteria: OON78072.1, OON78073.1, OON78074.1, OON77029.1, OON76177.1
Succinate-semialdehyde dehydrogenase GabD1-like, and Gamma-aminobutyric acid metabolic process: gabD, OON79722.1, OON76435.1, gabD2, OON72190.1
